Organism: Ruegeria pomeroyi DSS-3
Source: RPOM246200Cyc 24.0 (computationally predicted pathway/genome database)

Reaction steps:
1. L-tryptophan + dioxygen => N-Formyl-L-kynurenine (EC 1.13.11.11, 1.13.11.52)
   enzyme: tryptophan 2,3-dioxygenase, encoded by SPO_RS21905
2. N-Formyl-L-kynurenine + H2O => L-kynurenine + formate + H+ (EC 3.5.1.9)
   enzyme: kynurenine formamidase, encoded by SPO_RS21900; evidence: computational, PMID 15189570
3. L-kynurenine + dioxygen + NADPH + H+ => 3-hydroxy-L-kynurenine + H2O + NADP+ (EC 1.14.13.9)
   no enzyme is linked to this step in the database
4. 3-hydroxy-L-kynurenine + H2O => H+ + 3-hydroxyanthranilate + L-alanine (EC 3.7.1.3)
   enzyme: kynureninase, encoded by SPO_RS14345
5. 3-hydroxyanthranilate + dioxygen => H+ + 2-amino-3-carboxymuconate-6-semialdehyde (EC 1.13.11.6)
   enzyme: 3-hydroxyanthranilate 3,4-dioxygenase, encoded by SPO_RS09025

Genes (4): SPO_RS21905, SPO_RS21900, SPO_RS14345, SPO_RS09025

The pathway described above is: L-tryptophan degradation to 2-amino-3-carboxymuconate semialdehyde

Identifier: PWY-5651
Pathway class: L-tryptophan Degradation
Evidence: computational
